Organism: Digitaria exilis
Source: MapMan bin assignment (PLAZA 5.0)

Genes assigned to this bin (2):
- Dexi2B01G0034270
- Dexi2A01G0035520

MapMan bin: Vesicle trafficking > ER export trafficking > Coat protein II (COPII) coatomer machinery > coat protein complex > scaffolding component Sec31
Identifier: 22.1.1.1.2
Parent bin: Vesicle trafficking > ER export trafficking > Coat protein II (COPII) coatomer machinery > coat protein complex
